Organism: Miscanthus sinensis
Source: MapMan bin assignment (PLAZA 5.0)

Genes assigned to this bin (2):
- Misin05G113500
- Misin06G091400

MapMan bin: RNA processing > pre-mRNA splicing > U12-type-intron-specific minor spliceosome > U11/U12 small nuclear ribonucleoprotein particle (snRNP) > protein factor (U11/U12-20K)
Identifier: 16.2.4.2.1
Parent bin: RNA processing > pre-mRNA splicing > U12-type-intron-specific minor spliceosome > U11/U12 small nuclear ribonucleoprotein particle (snRNP)
